[NiFe] hydrogenase maturation in Streptomyces tateyamensis

Class: Protein modification. Proteins placed by automatic annotation (unreviewed entries).

Member. Genes: hypF (C7C46_09260, A0A2V4NSZ8)
  C-terminal L-cysteinyl-[HypE protein] + carbamoyl phosphate + ATP + H2O = C-terminal S-carboxamide-L-cysteinyl-[HypE protein] + AMP + phosphate + diphosphate + H(+) [RHEA:55636]
